Heme biosynthesis in Candidatus Nasuia deltocephalinicola PUNC

Genome GCA_001447885.1 (Betaproteobacteria); 1 of 14 orthologous groups present.

- GlnS, Glutamyl-tRNA synthetase (COG0008; EC 6.1.1.17): ASU29_055 (ALP69980.1, 424 aa)
Not found in this genome: HemA (COG0373), HemL (COG0001), HemB (COG0113), HemC (COG0181), HemD (COG1587), HemE (COG0407), HemF (COG0408), HemN (COG0635), FldA (COG0716), HemY (COG1232), HemJ (COG1981), HemH (COG0276), CysG2 (COG1648)
